Organism: Glossina brevipalpis. Proteins placed by automatic annotation (unreviewed entries).

Member: alkylglycerone-phosphate synthase (EC 2.5.1.26). Genes: GBRI000296 (A0A1A9VZE3), GBRI036841 (A0A1A9WY00)
  a long chain fatty alcohol + a 1-acylglycerone 3-phosphate = a 1-O-alkylglycerone 3-phosphate + a long-chain fatty acid + H(+) [RHEA:36171]

Pathway: ether lipid biosynthesis (glycerolipid metabolism) in Glossina brevipalpis.
